Pathway: Notch signaling pathway - Brachyistius frenatus (kelp perch)
KEGG pathway bfre04330
Organism: Brachyistius frenatus (kelp perch) (Eukaryotes > Animals > Fishes > other Teleostei)
Derived from the reference map by orthology, which does not show that the pathway is active here.
Class: Environmental Information Processing > Signal transduction

The Notch signaling pathway is an evolutionarily conserved, intercellular signaling mechanism essential for proper embryonic development in all metazoan organisms in the Animal kingdom. The Notch proteins (Notch1-Notch4 in vertebrates) are single-pass receptors that are activated by the Delta (or Delta-like) and Jagged/Serrate families of membrane-bound ligands. They are transported to the plasma membrane as cleaved, but otherwise intact polypeptides. Interaction with ligand leads to two additional proteolytic cleavages that liberate the Notch intracellular domain (NICD) from the plasma membrane. The NICD translocates to the nucleus, where it forms a complex with the DNA binding protein CSL, displacing a histone deacetylase (HDAc)-co-repressor (CoR) complex from CSL. Components of an activation complex, such as MAML1 and histone acetyltransferases (HATs), are recruited to the NICD-CSL complex, leading to the transcriptional activation of Notch target genes.

[Interactions and regulation (reference wiring, genes placed by orthology)]
- mfng group (mfng, rfng, lfng, 138615815 [FNG]) activates and inhibits notch1a group (notch1a, notch2, notch3, 138625524 [NOTCH1]).
- notch1a group activates dtx3 group (dtx3, dtx1, dtx2, dtx4a, 138614141 [DTX], 138615330 [DTX], 138626841 [DTX], 138626844 [DTX], 138632324 [DTX]).
- notch1a group is linked to rbpja/rbpjl/rbpjb via Notch intracellular domain.
- rbpja/rbpjl/rbpjb induces expression of hes4 group (hes4, hes1, 138629063 [HES1], 138628279 [HES5], 138628303 [HES5]) and hey2 group (hey2, hey1, heyl, 138619538 [HEY]).
- rbpja/rbpjl/rbpjb binds snw1.
- dla group (dla, dld, dlc, dll4, dlb, 138632761 [DLL]) activates notch1a group.
- jag2b/138636386 [JAG2] activates and inhibits notch1a group.
- adam17a/adam17b activates notch1a group.
- numbl/numb inhibits notch1a group.
- 138616608 [ITCH]/138618282 [ITCH] inhibits notch1a group by ubiquitination.
- The complex of aph1b + psen1/psen2 + psenen + ncstn activates notch1a group.
- ep300b group (ep300b, crebbpb, crebbpa, ep300a, kat2b, kat2a) activates rbpja/rbpjl/rbpjb.
- 138624295 [DVL]/138625261 [DVL] inhibits notch1a group.
- spen/138623634 [SPEN] inhibits rbpja/rbpjl/rbpjb.
- The complex of 138625117 [HDAC1_2] + ctbp2a group (ctbp2a, ctbp1, 138629425 [CTBP], 138633664 [CTBP]) inhibits rbpja/rbpjl/rbpjb.
- hes4/hes1/138629063 [HES1] inhibits rbpja/rbpjl/rbpjb.
- The complex of 138625117 [HDAC1_2] + tle2a group (tle2a, tle2b, tle3b, tle3a, 138621419 [GRO], 138626329 [GRO]) inhibits rbpja/rbpjl/rbpjb.
- The complex of 138625117 [HDAC1_2] + cirsr + ncor2 inhibits rbpja/rbpjl/rbpjb.
- 138629553 [ATXN1] inhibits rbpja/rbpjl/rbpjb.

[Genes]
- 138624295: segment polarity protein dishevelled homolog DVL-1-like [K02353]
- 138625261: segment polarity protein dishevelled homolog DVL-3-like [K02353]
- 138625524: Notch 1 [K02599]
- notch1a (138630966): Notch 1 [K02599]
- ctbp2a (138617659): (RefSeq) C-terminal-binding protein 2a isoform X1 [K04496; EC 1.1.1.428]
- ctbp1 (138620132): (RefSeq) C-terminal-binding protein 1 isoform X1 [K04496; EC 1.1.1.428]
- 138629425: uncharacterized protein isoform X1 [K04496; EC 1.1.1.428]
- 138633664: C-terminal-binding protein 1 isoform X1 [K04496; EC 1.1.1.428]
- tle2a (138618965): groucho [K04497]
- tle2b (138618969): groucho [K04497]
- 138621419: groucho [K04497]
- tle3b (138625010): groucho [K04497]
- 138626329: groucho [K04497]
- tle3a (138626568): groucho [K04497]
- ep300b (138622482): E1A/CREB-binding protein [K04498; EC 2.3.1.48]
- crebbpb (138623338): E1A/CREB-binding protein [K04498; EC 2.3.1.48]
- crebbpa (138630355): E1A/CREB-binding protein [K04498; EC 2.3.1.48]
- ep300a (138634955): E1A/CREB-binding protein [K04498; EC 2.3.1.48]
- psen1 (138628612): presenilin 1 [K04505; EC 3.4.23.-]
- psen2 (138634865): presenilin 2 [K04522; EC 3.4.23.-]
- 138616608: E3 ubiquitin-protein ligase Itchy-like [K05632; EC 2.3.2.26]
- 138618282: E3 ubiquitin-protein ligase Itchy-like [K05632; EC 2.3.2.26]
- mfng (138615735): fringe [K05948; EC 2.4.1.222]
- 138615815: fringe [K05948; EC 2.4.1.222]
- rfng (138626865): fringe [K05948; EC 2.4.1.222]
- lfng (138630394): fringe [K05948; EC 2.4.1.222]
- dla (138615702): delta [K06051]
- dld (138618151): delta [K06051]
- dlc (138627848): delta [K06051]
- dll4 (138630221): delta [K06051]
- 138632761: delta [K06051]
- dlb (138633383): delta [K06051]
- rbpja (138620323): recombining binding protein suppressor of hairless [K06053]
- rbpjl (138629191): recombining binding protein suppressor of hairless [K06053]
- rbpjb (138633035): recombining binding protein suppressor of hairless [K06053]
- hes4 (138615391): hairy and enhancer of split 1 [K06054]
- hes1 (138618737): hairy and enhancer of split 1 [K06054]
- 138629063: hairy and enhancer of split 1 [K06054]
- 138628279: transcription factor HES-5-like [K06055]
- 138628303: transcription factor HES-5-like [K06055]
- numbl (138619547): (RefSeq) numb-like protein isoform X1 [K06057]
- numb (138628544): (RefSeq) protein numb homolog isoform X1 [K06057]
- 138614141: probable E3 ubiquitin-protein ligase DTX2 [K06058; EC 2.3.2.27]
- 138615330: probable E3 ubiquitin-protein ligase DTX3 [K06058; EC 2.3.2.27]
- dtx3 (138615331): (RefSeq) probable E3 ubiquitin-protein ligase DTX3 [K06058; EC 2.3.2.27]
- dtx1 (138621544): (RefSeq) E3 ubiquitin-protein ligase DTX1 isoform X1 [K06058; EC 2.3.2.27]
- 138626841: E3 ubiquitin-protein ligase DTX3L-like [K06058; EC 2.3.2.27]
- 138626844: probable E3 ubiquitin-protein ligase DTX3 [K06058; EC 2.3.2.27]
- dtx2 (138631276): (RefSeq) probable E3 ubiquitin-protein ligase DTX2 isoform X1 [K06058; EC 2.3.2.27]
- 138632324: E3 ubiquitin-protein ligase DTX4-like isoform X1 [K06058; EC 2.3.2.27]
- dtx4a (138637297): (RefSeq) E3 ubiquitin-protein ligase DTX4a isoform X1 [K06058; EC 2.3.2.27]
- adam17a (138632522): disintegrin and metalloproteinase domain-containing protein 17 [K06059; EC 3.4.24.86]
- adam17b (138636101): disintegrin and metalloproteinase domain-containing protein 17 [K06059; EC 3.4.24.86]
- kat2b (138619665): histone acetyltransferase [K06062; EC 2.3.1.48]
- kat2a (138627035): histone acetyltransferase [K06062; EC 2.3.1.48]
- snw1 (138623542): SNW domain-containing protein 1 [K06063]
- ncor2 (138625653): nuclear receptor co-repressor 2 [K06065]
- cirsr (138623210): CBF1 interacting corepressor [K06066]
- 138625117: histone deacetylase 2 isoform X1 [K06067; EC 3.5.1.98]
- psenen (138619262): presenilin enhancer 2 [K06170]
- ncstn (138626933): nicastrin [K06171]
- aph1b (138624847): gamma-secretase subunit APH-1 [K06172]
- hey2 (138614631): hairy and enhancer of split related with YRPW motif [K09091]
- 138619538: hairy and enhancer of split related with YRPW motif [K09091]
- hey1 (138619910): hairy and enhancer of split related with YRPW motif [K09091]
- heyl (138621406): hairy and enhancer of split related with YRPW motif [K09091]
- notch2 (138618906): Notch 2 [K20994]
- notch3 (138630943): Notch 3 [K20995]
- jag2b (138635041): jagged-2 [K21635]
- 138636386: jagged-2 [K21635]
- 138629553: uncharacterized protein [K23616]
- spen (138618343): Msx2-interacting protein [K25100]
- 138623634: Msx2-interacting protein [K25100]
